Organism: Brassica oleracea
Source: MapMan bin assignment (PLAZA 5.0)

CTDK-I protein kinase complex (7):
BolC7t43329H BolC2t12439H BolC3t20498H BolC1t03952H BolC1t01328H BolC3t18382H BolC2t10651H

Group-I phosphatase (4):
BolC1t01513H, BolC3t12619H, BolC3t20596H, BolC7t45630H

Phosphatase (2):
BolC9t57833H, BolC3t13907H

Group-III phosphatase (3):
BolC3t13113H, BolC7t43516H, BolC9t59328H

MapMan bin: RNA biosynthesis > RNA polymerase II-dependent transcription > RNA polymerase-II phosphorylation/dephosphorylation
Identifier: 15.3.2
Parent bin: RNA biosynthesis > RNA polymerase II-dependent transcription
Child terms with annotated genes: RNA biosynthesis > RNA polymerase II-dependent transcription > RNA polymerase-II phosphorylation/dephosphorylation > CTDK-I protein kinase complex (7); RNA biosynthesis > RNA polymerase II-dependent transcription > RNA polymerase-II phosphorylation/dephosphorylation > group-I phosphatase (4); RNA biosynthesis > RNA polymerase II-dependent transcription > RNA polymerase-II phosphorylation/dephosphorylation > group-II phosphatase (2); RNA biosynthesis > RNA polymerase II-dependent transcription > RNA polymerase-II phosphorylation/dephosphorylation > group-III phosphatase (3)
